Pathway: Bacterial invasion of epithelial cells - Acropora muricata (staghorn coral)
KEGG pathway amua05100
Organism: Acropora muricata (staghorn coral) (Eukaryotes > Animals > other Eumetazoa > Cnidarians)
Genes are placed on KEGG's reference pathway by orthology. The organism may not use every step.
Only part of this genome's gene assignments is listed here.
Class: Human Diseases > Infectious disease: bacterial

[Interactions and regulation (reference wiring, genes placed by orthology)]
- 136916072 [CTNNB1] is linked to 136914799 [CTNNA] (relation type not given).
- 136893511 [ITGB1] activates 136917995 [ILK].
- 136917995 [ILK] phosphorylates 136910340 [PXN].

[Genes]
- 136925343: phosphatidylinositol-4,5-bisphosphate 3-kinase catalytic subunit alpha/beta/delta [K00922; EC 2.7.1.153]
- 136916072: catenin beta 1 [K02105]
- 136898687: phosphoinositide-3-kinase regulatory subunit alpha/beta/delta [K02649]
- 136920337: Ras-related C3 botulinum toxin substrate 1 [K04392]
- 136928355: C-crk adapter molecule crk [K04438]
- 136911452: clathrin heavy chain [K04646]
- 136914799: catenin alpha [K05691]
- 136893511: integrin beta 1 [K05719]
- 136929999: actin related protein 2/3 complex, subunit 4 [K05755]
- 136912563: actin related protein 2/3 complex, subunit 3 [K05756]
- 136919926: actin related protein 2/3 complex, subunit 1A/1B [K05757]
- 136910340: paxillin [K05760]
- 136917995: integrin-linked kinase [K06272; EC 2.7.11.1]
- 136895796: actin-related protein 2 [K17260]
- 136890338: actin-related protein 3 [K18584]
